A KEGG organism pathway
Organism: Pyrodictium delaneyi (Prokaryotes > Archaea > Thermoproteota > Pyrodictium)
Derived from the reference map by orthology, which does not show that the pathway is active here.

## Genes
- Pyrde_r0003: 16S ribosomal RNA [K01977]
- Pyrde_r0002: 23S ribosomal RNA [K01980]
- Pyrde_r0001: 5S ribosomal RNA [K01985]
- Pyrde_r0004: 5S ribosomal RNA [K01985]
- Pyrde_0130: 30S ribosomal protein S3Ae [K02984]
- Pyrde_1011: 30S ribosomal protein S4E [K02987]
- Pyrde_0116: 30S ribosomal protein S6e [K02991]
- Pyrde_0105: 30S ribosomal protein S8e [K02995]
- Pyrde_0055: 30S ribosomal protein S17e [K02962]
- Pyrde_0470: 30S ribosomal protein S19e [K02966]
- Pyrde_0122: 30S ribosomal protein S24e [K02974]
- Pyrde_1169: 30S ribosomal protein S25e [K02975]
- Pyrde_1284: 30S ribosomal protein S26e [K02976]
- Pyrde_0511: 30S ribosomal protein S27e [K02978]
- Pyrde_0123: 30S ribosomal protein S27Ae [K02977]
- Pyrde_2016: 30S ribosomal protein S28e [K02979]
- Pyrde_1663: 30S ribosomal protein S30e [K02983]
- Pyrde_2026: 30S ribosomal protein SAe (S2p) [K02967]
- Pyrde_1016: 30S ribosomal protein S3P [K02982]
- Pyrde_2033: 30S ribosomal protein S9e (S4p) [K02986]
- Pyrde_1003: 30S ribosomal protein S5P [K02988]
- Pyrde_0436: 30S ribosomal protein S5e (S7p) [K02992]
- Pyrde_1008: 30S ribosomal protein S8P [K02994]
- Pyrde_2028: 30S ribosomal protein S16e (S9p) [K02996]
- Pyrde_0434: 30S ribosomal protein S20e (S10p) [K02946]
- Pyrde_2032: 30S ribosomal protein S14e (S11p) [K02948]
- Pyrde_0438: 30S ribosomal protein S23e (S12p) [K02950]
- Pyrde_2034: 30S ribosomal protein S18e (S13p) [K02952]
- Pyrde_1009: 30S ribosomal protein S14P [K02954]
- Pyrde_0127: 30S ribosomal protein S13e (S15p) [K02956]
- Pyrde_1014: 30S ribosomal protein S17P [K02961]
- Pyrde_1028: 30S ribosomal protein S19p [K02965]
- Pyrde_1019: 50S ribosomal protein L4P [K02930]
- Pyrde_2018: 50S ribosomal protein L7Ae [K02936]
- Pyrde_0522: 50S ribosomal protein L10e [K02866]
- Pyrde_0642: 50S ribosomal protein L13e [K02873]
- Pyrde_0995: 50S ribosomal protein L14e [K02875]
- Pyrde_2009: 50S ribosomal protein L15e [K02877]
- Pyrde_2030: 50S ribosomal protein L18e [K02883]
- Pyrde_0465: 50S ribosomal protein L18Ae [K02944]
- Pyrde_1005: 50S ribosomal protein L19E [K02885]
- Pyrde_0529: 50S ribosomal protein L21e [K02889]
- Pyrde_2015: 50S ribosomal protein L24e [K02896]
- Pyrde_0440: 50S ribosomal protein L30e [K02908]
- Pyrde_0467: 50S ribosomal protein L31e [K02910]
- Pyrde_1006: 50S ribosomal protein L32E [K02912]
- Pyrde_0997: 50S ribosomal protein L34e [K02915]
- Pyrde_1612: 50S ribosomal protein L35Ae [K02917]
- Pyrde_0445: 50S ribosomal protein L37e [K02922]
- Pyrde_1991: 50S ribosomal protein L37Ae [K02921]
- Pyrde_0070: 50S ribosomal protein L38e [K02923]
- Pyrde_0468: 50S ribosomal protein L39e [K02924]
- Pyrde_1985: 50S ribosomal protein L40e [K02927]
- Pyrde_0512: 50S ribosomal protein L44e [K02929]
- Pyrde_0459: 50S ribosomal protein L1p [K02863]
- Pyrde_1029: 50S ribosomal protein L2p [K02886]
- Pyrde_1020: 50S ribosomal protein L3P [K02906]
- Pyrde_1010: 50S ribosomal protein L5P [K02931]
- Pyrde_1007: 50S ribosomal protein L6P [K02933]
- Pyrde_0458: 50S ribosomal protein L10p [K02864]
- Pyrde_0460: 50S ribosomal protein L11p [K02867]
- Pyrde_0160: 50S ribosomal protein L12a (P1/P2) [K02869]
- Pyrde_2029: 50S ribosomal protein L13Ae (L13p) [K02871]
- Pyrde_1013: 50S ribosomal protein L14P [K02874]
- Pyrde_1001: 50S ribosomal protein L15P [K02876]
- Pyrde_1004: 50S ribosomal protein L18P [K02881]
- Pyrde_1017: 50S ribosomal protein L22P [K02890]
- Pyrde_1018: 50S ribosomal protein L23P [K02892]
- Pyrde_1012: 50S ribosomal protein L24P [K02895]
- Pyrde_1015: 50S ribosomal protein L29P [K02904]
- Pyrde_1002: 50S ribosomal protein L30P [K02907]

Name of this pathway: Ribosome - Pyrodictium delaneyi
KEGG pathway pdl03010
Class: Genetic Information Processing > Translation
